TRNA-queuosine biosynthesis in Shinella fusca

Class: tRNA modification. Proteins placed by automatic annotation (unreviewed entries).

Member: tRNA-guanosine(34) preQ1 transglycosylase (EC 2.4.2.29). Genes: tgt (HNQ66_001086, A0A7W8DTH5)
  7-aminomethyl-7-carbaguanine + guanosine(34) in tRNA = 7-aminomethyl-7-carbaguanosine(34) in tRNA + guanine [RHEA:24104]
Member: S-adenosylmethionine:tRNA ribosyltransferase-isomerase (EC 2.4.99.17). Genes: queA (HNQ66_001087, A0A7W8DT86)
  7-aminomethyl-7-carbaguanosine(34) in tRNA + S-adenosyl-L-methionine = epoxyqueuosine(34) in tRNA + adenine + L-methionine + 2 H(+) [RHEA:32155]
Member: epoxyqueuosine reductase (EC 1.17.99.6). Genes: queG (HNQ66_002542, A0A7W7YVS1)
  epoxyqueuosine(34) in tRNA + AH2 = queuosine(34) in tRNA + A + H2O [RHEA:32159]
